One subsystem of EMBL GEMs Jonesia denitrificans DSM 20603, a genome-scale metabolic model of Jonesia denitrificans DSM 20603: 58 reactions and 64 genes.
The model file names no subsystems; reactions are grouped by the subsystem or pathway that their identifiers have in BiGG, VMH, KEGG or MetaCyc, so a group may be only a fragment of its pathway.

- H+ [extracellular space] + 2-Phosphoglycolate [extracellular space] ⇌ 2-Phosphoglycolate [cytosol] + H+ [cytosol]. 2 Phosphoglycolate transport inout via proton symport, no gene assigned.
- Phosphoenolpyruvate [cytosol] + N-Acetyl-D-glucosamine [extracellular space] → N-Acetyl-D-glucosamine 6-phosphate [cytosol] + Pyruvate [cytosol]. N-Acetyl-D-glucosamine transport via PEP:Pyr PTS, encoded by WP_041287828.1.
- Acetyl-cystine-bimane [cytosol] ⇌ Acetyl-cystine-bimane [extracellular space]. ACYSBMNt, no gene assigned.
- ATP [cytosol] + H2O [cytosol] + L-Arabinose [extracellular space] → ADP [cytosol] + L-Arabinose [cytosol] + H+ [cytosol] + Phosphate [cytosol]. L-arabinose transport via ABC system (EC 3.6.3.17), encoded by WP_015770679.1.
- L-Arabinose [extracellular space] + H+ [extracellular space] ⇌ L-Arabinose [cytosol] + H+ [cytosol]. L-arabinose transport via proton symport, encoded by WP_049754528.1.
- Beta-Alanine [extracellular space] + H+ [extracellular space] → Beta-Alanine [cytosol] + H+ [cytosol]. Beta Alanine transport in via proton symport, encoded by WP_015771391.1.
- Bimane [cytosol] ⇌ Bimane [extracellular space]. BMNt, no gene assigned.
- ATP [cytosol] + Calcium [cytosol] + H2O [cytosol] → ADP [cytosol] + H+ [cytosol] + Phosphate [cytosol] + Calcium [extracellular space]. Calcium efflux  via ABC system (EC 3.6.3, 3.6.3.8), encoded by WP_015770491.1.
- ATP [cytosol] + Cadmium [cytosol] + H2O [cytosol] → ADP [cytosol] + H+ [cytosol] + Phosphate [cytosol] + Cadmium [extracellular space]. Cadmium transport out via ABC system (EC 3.6.3.46), encoded by WP_015771066.1 or WP_015771198.1 or WP_041288175.1.
- ATP [cytosol] + H2O [cytosol] + Choline [extracellular space] → ADP [cytosol] + Choline [cytosol] + H+ [cytosol] + Phosphate [cytosol]. Choline transport via ABC system, encoded by WP_015772521.1 and WP_015772522.1 and WP_015772524.1 and WP_041288519.1.
- Co2+ [cytosol] ⇌ Co2+ [extracellular space]. Cobalt (Co+2) transport via diffusion (extracellular to cytoplasm), no gene assigned.
- Cytidine [extracellular space] + H+ [extracellular space] → Cytidine [cytosol] + H+ [cytosol]. Cytidine transport in via proton symport, no gene assigned.
- D-Alanine [extracellular space] + H+ [extracellular space] ⇌ D-Alanine [cytosol] + H+ [cytosol]. D-alanine transport via proton symport, encoded by WP_015771968.1.
- Dihydroxyacetone [extracellular space] ⇌ Dihydroxyacetone [cytosol]. Dihydroxyacetone transport via facilitated diffusion, no gene assigned.
- ATP [cytosol] + H2O [cytosol] + Fe2+ [extracellular space] → ADP [cytosol] + Fe2+ [cytosol] + H+ [cytosol] + Phosphate [cytosol]. Iron (II) transport via ABC system, encoded by WP_015771926.1 or (WP_015770496.1 and WP_083775170.1).
- ATP [cytosol] + H2O [cytosol] + Fe3+ [extracellular space] → ADP [cytosol] + Fe3+ [cytosol] + H+ [cytosol] + Phosphate [cytosol]. Iron (III) transport via ABC system (EC 3.6.3.30), encoded by WP_015770496.1 and WP_083775170.1.
- H+ [extracellular space] + Folate [extracellular space] ⇌ H+ [cytosol] + Folate [cytosol]. Folate transport via proton simport, no gene assigned.
- Phosphoenolpyruvate [cytosol] + D-Fructose [extracellular space] → D-Fructose 1-phosphate [cytosol] + Pyruvate [cytosol]. D-fructose transport via PEP:Pyr PTS, encoded by WP_012805846.1 or (WP_012805847.1 and WP_015771221.1).
- D-Fructose [periplasm] + H+ [periplasm] → D-Fructose [cytosol] + H+ [cytosol]. D-fructose transport in via proton symport (periplasm), no gene assigned.
- ATP [cytosol] + H2O [cytosol] + L-Glutamine [extracellular space] → ADP [cytosol] + L-Glutamine [cytosol] + H+ [cytosol] + Phosphate [cytosol]. L-glutamine transport via ABC system (EC 3.6.3.21), encoded by WP_015771244.1 and WP_015771867.1 and WP_015771869.1 and WP_015771870.1.
- ATP [cytosol] + H2O [cytosol] + L-Glutamate [extracellular space] → ADP [cytosol] + L-Glutamate [cytosol] + H+ [cytosol] + Phosphate [cytosol]. L-glutamate transport via ABC system (EC 3.6.3.21), encoded by WP_015771243.1 and WP_015771244.1.
- ATP [cytosol] + H2O [cytosol] + Beta-1,3/1,4-glucan (Barley, n=6, Glc beta1->3,4 Glc) [extracellular space] → ADP [cytosol] + H+ [cytosol] + Phosphate [cytosol] + Beta-1,3/1,4-glucan (Barley, n=6, Glc beta1->3,4 Glc) [cytosol]. Glucan transport via ATP transporter, no gene assigned.
- ATP [cytosol] + H2O [cytosol] + Beta-1,3/1,4-glucan (Barley, n=4, Glc beta1->3,4 Glc) [extracellular space] → ADP [cytosol] + H+ [cytosol] + Phosphate [cytosol] + Beta-1,3/1,4-glucan (Barley, n=4, Glc beta1->3,4 Glc) [cytosol]. Glucan transport via ATP transporter, no gene assigned.
- ATP [cytosol] + H2O [cytosol] + Glycine betaine [extracellular space] → ADP [cytosol] + Glycine betaine [cytosol] + H+ [cytosol] + Phosphate [cytosol]. Glycine betaine transport via ABC system, encoded by (WP_015771885.1 and WP_015771886.1 and WP_015771887.1) or (WP_015772521.1 and WP_015772522.1 and WP_015772524.1 and WP_041288519.1).
- Glycine betaine [extracellular space] + H+ [extracellular space] ⇌ Glycine betaine [cytosol] + H+ [cytosol]. Glycine betaine transport via proton symport, reversible, encoded by WP_012805806.1 or WP_015770594.1.
- ATP [cytosol] + H2O [cytosol] + Glycerol 3-phosphate [extracellular space] → ADP [cytosol] + Glycerol 3-phosphate [cytosol] + H+ [cytosol] + Phosphate [cytosol]. Sn-Glycerol 3-phosphate transport via ABC system (EC 3.6.3.20), encoded by WP_015772331.1 and WP_015772506.1 and WP_015772507.1 and WP_015772508.1.
- Glycerol [extracellular space] → Glycerol [cytosol]. Glycerol transport via uniport (facilitated diffusion), encoded by WP_041288077.1.
- H+ [periplasm] + Hexadecanoate (n-C16:0) [periplasm] → H+ [cytosol] + Hexadecanoate (n-C16:0) [cytosol]. Hexadecanoate transport via proton symport, encoded by WP_012805821.1.
- Hg2+ [extracellular space] ⇌ Hg2+ [cytosol]. Mercury transport, encoded by WP_015771197.1.
- H+ [extracellular space] + Myo-Inositol [extracellular space] ⇌ H+ [cytosol] + Myo-Inositol [cytosol]. Inositol transport in via proton symport, no gene assigned.
- Phosphoenolpyruvate [cytosol] + Lactose [extracellular space] → Pyruvate [cytosol] + Lactose-6-phosphate [cytosol]. Lactose transport via PEP:Pyr PTS, no gene assigned.
- ATP [cytosol] + H2O [cytosol] + Laminaribiose [extracellular space] → ADP [cytosol] + H+ [cytosol] + Phosphate [cytosol] + Laminaribiose [cytosol]. Laminoribiose transport via ABC-transporter, no gene assigned.
- ATP [cytosol] + H2O [cytosol] + Maltose [extracellular space] → ADP [cytosol] + H+ [cytosol] + Maltose [cytosol] + Phosphate [cytosol]. Maltose transport via ABC system (EC 3.6.3.19), encoded by WP_015772028.1 and WP_015772030.1 and WP_015772337.1.
- ATP [cytosol] + H2O [cytosol] + Maltoheptaose [extracellular space] → ADP [cytosol] + H+ [cytosol] + Maltoheptaose [cytosol] + Phosphate [cytosol]. MALTHPabc, no gene assigned.
- ATP [cytosol] + H2O [cytosol] + Mannotetraose [extracellular space] → ADP [cytosol] + H+ [cytosol] + Phosphate [cytosol] + Mannotetraose [cytosol]. Mannotetraose transport via ABC transporter, no gene assigned.
- ATP [cytosol] + H2O [cytosol] + L-Methionine [extracellular space] → ADP [cytosol] + H+ [cytosol] + L-Methionine [cytosol] + Phosphate [cytosol]. L-methionine transport via ABC system, encoded by WP_015770705.1 and WP_015770707.1 and WP_041287814.1.
- Magnesium [extracellular space] → Magnesium [cytosol]. Magnesium transport in/out via permease (no H+), encoded by WP_015770993.1.
- ATP [cytosol] + H2O [cytosol] + Nickel [extracellular space] → ADP [cytosol] + H+ [cytosol] + Nickel [cytosol] + Phosphate [cytosol]. Nickel transport via ABC system (EC 3.6.3.24), no gene assigned.
- Phthiocerol dimycocerosate A (Mtb) [cytosol] → Phthiocerol dimycocerosate A (Mtb) [extracellular space]. Pdima translocase, no gene assigned.
- ATP [cytosol] + H2O [cytosol] + Phosphate [extracellular space] → ADP [cytosol] + H+ [cytosol] + 2 Phosphate [cytosol]. Phosphate transport via ABC system (EC 3.6.3.27), encoded by WP_015772345.1.
- ATP [cytosol] + H2O [cytosol] + L-Proline [extracellular space] → ADP [cytosol] + H+ [cytosol] + Phosphate [cytosol] + L-Proline [cytosol]. L-proline transport via ABC system, encoded by (WP_015771885.1 and WP_015771886.1 and WP_015771887.1) or (WP_015772521.1 and WP_015772522.1 and WP_015772524.1 and WP_041288519.1).
- H+ [extracellular space] + Raffinose [extracellular space] → H+ [cytosol] + Raffinose [cytosol]. Raffinose transport in via proton symport, no gene assigned.
- ATP [cytosol] + H2O [cytosol] + D-Ribose [extracellular space] → ADP [cytosol] + H+ [cytosol] + Phosphate [cytosol] + D-Ribose [cytosol]. D-ribose transport via ABC system (EC 3.6.3.17), encoded by WP_015770580.1 and WP_015770581.1 and WP_015770582.1 and WP_015770583.1.
- H+ [extracellular space] + Sulfate [extracellular space] → H+ [cytosol] + Sulfate [cytosol]. Sulfate transport in via proton symport, encoded by WP_012805859.1 or WP_015772708.1.
- ATP [cytosol] + H2O [cytosol] + Spermidine [extracellular space] → ADP [cytosol] + H+ [cytosol] + Phosphate [cytosol] + Spermidine [cytosol]. Spermidine transport via ABC system (EC 3.6.3.31), no gene assigned.
- ATP [cytosol] + H2O [cytosol] + Sulfate [extracellular space] → ADP [cytosol] + H+ [cytosol] + Phosphate [cytosol] + Sulfate [cytosol]. Sulfate transport via ABC system (EC 3.6.3.25), encoded by WP_015772599.1 and WP_015772601.1 and WP_015772602.1 and WP_049754542.1.
- Succinate [cytosol] + L-tartrate [extracellular space] ⇌ L-tartrate [cytosol] + Succinate [extracellular space]. Tartrate/succinate antiporter, no gene assigned.
- H+ [extracellular space] + Thymine [extracellular space] ⇌ H+ [cytosol] + Thymine [cytosol]. Thymine transport inout via proton symport, no gene assigned.
- ATP [cytosol] + H2O [cytosol] + Thiosulfate [extracellular space] → ADP [cytosol] + H+ [cytosol] + Phosphate [cytosol] + Thiosulfate [cytosol]. Thiosulfate transport via ABC system (EC 3.6.3.25), encoded by WP_015772599.1 and WP_015772601.1 and WP_015772602.1 and WP_049754542.1.
- H+ [extracellular space] + Uracil [extracellular space] → H+ [cytosol] + Uracil [cytosol]. Uracil transport in via proton symport, encoded by WP_015770695.1.
- ATP [cytosol] + H2O [cytosol] + Xylotriose [extracellular space] → ADP [cytosol] + H+ [cytosol] + Phosphate [cytosol] + Xylotriose [cytosol]. Xylotriose ABC transport, no gene assigned.
- ATP [cytosol] + H2O [cytosol] + D-Xylose [extracellular space] → ADP [cytosol] + H+ [cytosol] + Phosphate [cytosol] + D-Xylose [cytosol]. D-xylose transport via ABC system, encoded by WP_015770795.1 and WP_015770796.1 and WP_015770797.1.
- ATP [cytosol] + H2O [cytosol] + Xylan (4 backbone units, 1 glcur side chain) [extracellular space] → ADP [cytosol] + H+ [cytosol] + Phosphate [cytosol] + Xylan (4 backbone units, 1 glcur side chain) [cytosol]. Oligo-xylan ABC transport, no gene assigned.
- ATP [cytosol] + H2O [cytosol] + Xylobiose [extracellular space] → ADP [cytosol] + H+ [cytosol] + Phosphate [cytosol] + Xylobiose [cytosol]. Xylobiose ABC transport, no gene assigned.
- ATP [cytosol] + H2O [cytosol] + Cu2+ [extracellular space] → ADP [cytosol] + Cu2+ [cytosol] + H+ [cytosol] + Phosphate [cytosol]. Copper transport via ABC system (EC 3.6.3.4), encoded by WP_015772744.1.
- ATP [cytosol] + Cu2+ [cytosol] + H2O [cytosol] → ADP [cytosol] + H+ [cytosol] + Phosphate [cytosol] + Cu2+ [extracellular space]. Copper export via ATPase (EC 3.6.3.4), encoded by WP_007633811.1 or WP_015771205.1 or WP_015772584.1 or WP_015772744.1 or WP_041288175.1.
- H+ [extracellular space] + Nitrite [extracellular space] ⇌ H+ [cytosol] + Nitrite [cytosol]. Nitrite transport in via proton symport, reversible, encoded by WP_015771517.1 or WP_015772492.1.
- Nitrite [cytosol] + Nitrate [extracellular space] → Nitrate [cytosol] + Nitrite [extracellular space]. Nitrate transport in via nitrite antiport, encoded by WP_015771517.1.

Genes: WP_041287828.1, WP_015770679.1, WP_049754528.1, WP_015771391.1, WP_015770491.1, WP_015771066.1, WP_015771198.1, WP_041288175.1, WP_015772521.1, WP_015772522.1, WP_015772524.1, WP_041288519.1, WP_015772744.1, WP_007633811.1, WP_015771205.1, WP_015772584.1, WP_015771968.1, WP_015771926.1, WP_015770496.1, WP_083775170.1, WP_012805846.1, WP_012805847.1, WP_015771221.1, WP_015771244.1, WP_015771867.1, WP_015771869.1, WP_015771870.1, WP_015771243.1, WP_015771885.1, WP_015771886.1, WP_015771887.1, WP_012805806.1, WP_015770594.1, WP_015772331.1, WP_015772506.1, WP_015772507.1, WP_015772508.1, WP_041288077.1, WP_012805821.1, WP_015771197.1, WP_015772028.1, WP_015772030.1, WP_015772337.1, WP_015770705.1, WP_015770707.1, WP_041287814.1, WP_015770993.1, WP_015771517.1, WP_015772492.1, WP_015772345.1, WP_015770580.1, WP_015770581.1, WP_015770582.1, WP_015770583.1, WP_012805859.1, WP_015772708.1, WP_015772599.1, WP_015772601.1, WP_015772602.1, WP_049754542.1, WP_015770695.1, WP_015770795.1, WP_015770796.1, WP_015770797.1

Subsystem: Transport